Glutamate metabolism in Bacillus thermoamylovorans 1A1
Subsystem of AGORA2 Bacillus thermoamylovorans 1A1, a genome-scale metabolic model of Bacillus thermoamylovorans 1A1, version 2.01. It holds 10 reactions and 12 genes.

reaction | equation | compartment | EC | gene rule | PMID
1-pyrroline-5-carboxylate dehydrogenase | 1-Pyrroline-5-carboxylate + 2 H2O + NAD+ → L-glutamate + H+ + NADH | cytosol | 1.5.1.12 | g.239847.CDS.3319 | -
4-aminobutyrate transaminase | 4-Aminobutanoate + 2-Oxoglutarate ⇌ L-glutamate + Succinic semialdehyde | cytosol | 2.6.1.19 | g.239847.CDS.2312 | -
Glutamine Synthetase | ATP + L-glutamate + Ammonium → ADP + L-glutamine + H+ + phosphate | cytosol | 6.3.1.2 | g.239847.CDS.1848 | -
L-Glutamate:NADP+ oxidoreductase (transaminating) | 2 L-glutamate + NADP+ ⇌ 2-Oxoglutarate + L-glutamine + H+ + NADPH | cytosol | 1.4.1.13 | g.239847.CDS.1805 and (g.239847.CDS.1948 or g.239847.CDS.948) | -
D-alanine transaminase | 2-Oxoglutarate + D-alanine ⇌ D-Glutamate + Pyruvate | cytosol | 2.6.1.21 | g.239847.CDS.2544 | -
glutamate racemase | D-Glutamate ⇌ L-glutamate | cytosol | 5.1.1.3 | g.239847.CDS.2840 or g.239847.CDS.2196 | -
Glutamate Decarboxylase | L-glutamate + H+ → 4-Aminobutanoate + CO2 | cytosol | 4.1.1.15 | g.239847.CDS.1718 | -
glutamate dehydrogenase (NAD) | L-glutamate + H2O + NAD+ → 2-Oxoglutarate + H+ + NADH + Ammonium | cytosol | 1.4.1.4 | g.239847.CDS.2908 | -
glutamate dehydrogenase (NADP) | L-glutamate + H2O + NADP+ ⇌ 2-Oxoglutarate + H+ + NADPH + Ammonium | cytosol | 1.4.1.4 | g.239847.CDS.2265 | -
1-pyrroline-5-carboxylate dehydrogenase | L-Glutamate 5-semialdehyde + H2O + NAD+ → L-glutamate + 2 H+ + NADH | cytosol | 1.5.1.12 | g.239847.CDS.3319 | -

Genes: g.239847.CDS.2312, g.239847.CDS.2544, g.239847.CDS.1848, g.239847.CDS.1718, g.239847.CDS.2908, g.239847.CDS.2265, g.239847.CDS.1805, g.239847.CDS.1948, g.239847.CDS.948, g.239847.CDS.2840, g.239847.CDS.2196, g.239847.CDS.3319